One subsystem of EMBL GEMs Halomonas aestuarii Hb3, a genome-scale metabolic model of Halomonas aestuarii Hb3: 3 reactions and 2 genes.
The model file names no subsystems; reactions are grouped by the subsystem or pathway that their identifiers have in BiGG, VMH, KEGG or MetaCyc, so a group may be only a fragment of its pathway.

- Aminoacetaldehyde + H2O + NAD+ -> Glycine + 2 H+ + NADH in the cytosol. Aminoacetaldehyde oxidation, encoded by WP_071942541.1.
- Adenosine 5'-phosphosulfate + Reduced thioredoxin -> AMP + 2 H+ + Sulfite + Oxidized thioredoxin in the cytosol. Adenosine 5'-phosphosulfate reductase; (EC 1.8.4.10), encoded by WP_071941962.1.
- 3 H2O + 3 NADP+ + Methanethiol <-> 4 H+ + Methanesulfonate + 3 NADPH in the cytosol. Metanesulfonate reductase  NADPH2 (EC 1.8.2.2), no gene assigned.

Subsystem: Sulfur metabolism